Organism: Apiotrichum porosum. Proteins placed by automatic annotation (unreviewed entries).

Other members. Genes: ERG2 (EHS24_004867, A0A427Y685)

Pathway: ergosterol biosynthesis (steroid metabolism) in Apiotrichum porosum.
